Pathway: Biosynthesis of various antibiotics - Paenibacillus azoreducens
KEGG pathway pazr00998
Organism: Paenibacillus azoreducens (Prokaryotes > Bacteria > Bacilli > Paenibacillus)
Genes are placed on KEGG's reference pathway by orthology. The organism may not use every step.
Only part of this genome's gene assignments is listed here.
Class: Metabolism > Biosynthesis of other secondary metabolites

Reactions:
* Anthraniloyl-CoA => 2-Methylquinolin-4-ol. Anthraniloyl-CoA + 2 Malonyl-CoA <=> 2-Methylquinolin-4-ol + 3 CO2 + 3 CoA (R12049, EC 2.3.1.-). Catalysed by acyl carrier protein: acpP (PAJ34TS1_46080).
